Regulon: 470149 targets
Species: Arabidopsis lyrata
Database: PlantRegMap
Method: promoter motif matches that lie in conserved elements or pass the FunTFBS conservation filter

Targets with a functional binding site (FunTFBS) (103):
944275, 359035, 477335, 482183, 486315, 316221, 326334, 491486, 482283, 495191, 494098, 491646, 472917, 492104, 486510, 485874, 911120, 495700, 942945, 949661, 477994, 480865, 928539, 950270, 897209,
927270, 489298, 491224, 332565, 493247, 479057, 483683, 487306, 931999, 471493, 320567, 494045, 484323, 945268, 481152, 493067, 482563, 473159, 931993, 490436, 480508, 943606, 358729, 932001, 483386,
336050, 476963, 331550, 493100, 481141, 491382, 482372, 915648, 317013, 481432, 474388, 344051, 485612, 496659, 494231, 476570, 938592, 915793, 482846, 476633, 482876, 471668, 949525, 933824, 928156,
915876, 902531, 480375, 485748, 928875, 932206, 909840, 490316, 932008, 472743, 927522, 483324, 935009, 333565, 904239, 923017, 487448, 476128, 943869, 479639, 335233, 476571, 472744, 316612, 927619,
921284, 948161, 944141

Targets with a motif in a conserved element (431):
478288, 947904, 495082, 897155, 895553, 477514, 483427, 482933, 479215, 488410, 943624, 951503, 938312, 487963, 916479, 483092, 482441, 320067, 931330, 920143, 935630, 929960, 931049, 485412, 312922,
895182, 950003, 312599, 481046, 494585, 930748, 346389, 470596, 483001, 317922, 927290, 481687, 349127, 921244, 897900, 487009, 481178, 483318, 481204, 484148, 920744, 472263, 950087, 939900, 316069,
339148, 477678, 477320, 335306, 478355, 319438, 489574, 905913, 932059, 893389, 948708, 940670, 470398, 945578, 330667, 915392, 486206, 489440, 917892, 920458, 490579, 480753, 907461, 473574, 352198,
488761, 489910, 923204, 901754, 478051, 931769, 912012, 948717, 492054, 472693, 947487, 927007, 317768, 479224, 942971, 487481, 476734, 484333, 472972, 480191, 479182, 899521, 908599, 487451, 919135,
485594, 329112, 901060, 479722, 942977, 473931, 473229, 475110, 486578, 927565, 479336, 480752, 925827, 473830, 474153, 930907, 496379, 934124, 922244, 496399, 350003, 940949, 931532, 926945, 896320,
476701, 483735, 490495, 482470, 939592, 492810, 923649, 329490, 486205, 950130, 933950, 482594, 476856, 333664, 496871, 495081, 495829, 471329, 491252, 950365, 917959, 480175, 496546, 472463, 928508,
938432, 485755, 316389, 487437, 494201, 892520, 495973, 932872, 491303, 488152, 945603, 481219, 488543, 934426, 482921, 927852, 935155, 943062, 355133, 488176, 314128, 922906, 359415, 945441, 889734,
912598, 357492, 478787, 918538, 491053, 472404, 940009, 890214, 899620, 478009, 931920, 495249, 320982, 922978, 915977, 483365, 914459, 357610, 909505, 894371, 917815, 949413, 486577, 494100, 477366,
915377, 496533, 481719, 901830, 486261, 494617, 928208, 481378, 897698, 486407, 496269, 475057, 887599, 480174, 493122, 476200, 472218, 908032, 896342, 926296, 492274, 329621, 320281, 924047, 491959,
889865, 924117, 332111, 320242, 324943, 901326, 484550, 339887, 940683, 932873, 949390, 951505, 483969, 331733, 923800, 888770, 331786, 313028, 483761, 491807, 481065, 346572, 931131, 951584, 931890,
950041, 337119, 895488, 935209, 488891, 910369, 491950, 491780, 488603, 938326, 487703, 940793, 896656, 495042, 931939, 933942, 488877, 939865, 490969, 477694, 483031, 937642, 950526, 947402, 943995,
471202, 343509, 475074, 480346, 474002, 474413, 355235, 344798, 933228, 932004, 896469, 945969, 920522, 471352, 926394, 943542, 950366, 492298, 926567, 941855, 477590, 479245, 951257, 926520, 486992,
941476, 493576, 478217, 893017, 945396, 471399, 952002, 488897, 905917, 942506, 927816, 927902, 489192, 942978, 928725, 922937, 490509, 920561, 485313, 946473, 474447, 922159, 482548, 314037, 943791,
921003, 478737, 490508, 478286, 898761, 935858, 923338, 495409, 488471, 894853, 917563, 315582, 912607, 487803, 945946, 493294, 944750, 910892, 485604, 936415, 932821, 482315, 325029, 322696, 942976,
941407, 934330, 475099, 482783, 340760, 473075, 495242, 353917, 495572, 492783, 927851, 322448, 495846, 939482, 923155, 940796, 942024, 913866, 926998, 930439, 940072, 929544, 897247, 946845, 921022,
944404, 472070, 496535, 937893, 357626, 470597, 358320, 950416, 928336, 929776, 478958, 932607, 331796, 342565, 316721, 906210, 927190, 926848, 317726, 476038, 946724, 489405, 927169, 938542, 475376,
484195, 952276, 497011, 477932, 473256, 496649, 919825, 323930, 327304, 897572, 476776, 319606, 481030, 490872, 482244, 939699, 487470, 923651, 926613, 479404, 945184, 478975, 477837, 496285, 488201,
933986, 481807, 483824, 919164, 891234, 928964
